AMP biosynthesis via de novo pathway in Candidatus Xianfuyuplasma coldseepsis

Class: Purine metabolism. Proteins placed by automatic annotation (unreviewed entries).

Sub-pathway: AMP from IMP
Step 1 of 2: adenylosuccinate synthase (EC 6.3.4.4). Genes: purA (G4Z02_03935, A0A7L7KT44)
  IMP + L-aspartate + GTP = N(6)-(1,2-dicarboxyethyl)-AMP + GDP + phosphate + 2 H(+) [RHEA:15753]
Step 2 of 2: adenylosuccinate lyase (EC 4.3.2.2). Genes: purB (G4Z02_03860, A0A7L7KSK1)
  N(6)-(1,2-dicarboxyethyl)-AMP = fumarate + AMP [RHEA:16853]
  (2S)-2-[5-amino-1-(5-phospho-beta-D-ribosyl)imidazole-4-carboxamido]succinate = 5-amino-1-(5-phospho-beta-D-ribosyl)imidazole-4-carboxamide + fumarate [RHEA:23920]
